Organism: Pisum sativum
Source: MapMan bin assignment (PLAZA 5.0)

Genes assigned to this bin (1):
- Psat5g242200

MapMan bin: Amino acid metabolism > biosynthesis > aspartate family > aspartate-derived amino acids > methionine > salvage pathway > trifunctional methylthioribulose-1-phosphate dehydratase/enolase/phosphatase (DEP)
Identifier: 4.1.2.2.6.4.4
Parent bin: Amino acid metabolism > biosynthesis > aspartate family > aspartate-derived amino acids > methionine > salvage pathway
